Pathway: Exopolysaccharide biosynthesis - Lawsonia intracellularis N343
KEGG pathway lir00543
Organism: Lawsonia intracellularis N343 (Prokaryotes > Bacteria > Thermodesulfobacteriota > Lawsonia)
The steps and any description are KEGG's general ones. This genome's genes are matched to them by orthology.
Class: Metabolism > Glycan biosynthesis and metabolism

Extracellular polysaccharides or exopolysaccharides (EPS) are diverse macromolecules synthesized by microorganisms and secreted into the surrounding environment. Major parts of biofilms for bacterial communities are formed by exopolysaccharides, such as colonic acid, alginate, Psl polysaccharide, poly-N-acetyl-glucosamine and vibrio polysaccharide. Other examples of EPSs include amylovoran and stewartan in plant-pathogenic bacteria, as well as industrially used xanthan.

Genes
* LAW_00493: membrane bound O-acyl transferase MBOAT family protein [K19294]
* LAW_30029: membrane-bound O-acyltransferase, MBOAT family protein [K19294]
